Arachidonic acid metabolism in Aspergillus oryzae
Subsystem of pAo_draft (panAsp-GEM), a genome-scale metabolic model of Aspergillus oryzae. It holds 15 reactions and 11 genes.

- H2O + Phosphatidylcholine <-> Arachidonate + 1-Acyl-sn-glycero-3-phosphocholine in the cytoplasm. phosphatidylcholine 2-acylhydrolase (EC 3.1.1.4), encoded by cluster_12824 or cluster_1552 or cluster_181 or cluster_3906 or cluster_495 or cluster_5814 or cluster_6869 or cluster_7101. Added from OtherAsp via addRxnsAndMets()
- oxygen + Arachidonate + [Reduced NADPH---hemoprotein reductase] -> H2O + [Oxidized NADPH---hemoprotein reductase] + 20-HETE in the cytoplasm. Arachidonic acid:oxygen 1-oxidoreductase (EC 1.14.14.80), encoded by cluster_2001 or cluster_3529. Added from OtherAsp via addRxnsAndMets()
- oxygen + Arachidonate + [Reduced NADPH---hemoprotein reductase] -> H2O + [Oxidized NADPH---hemoprotein reductase] + 19(S)-HETE in the cytoplasm. OtherAsp_R07046 (EC 1.14.14.-, 1.14.14.1, 1.14.14.80), encoded by cluster_2001 or cluster_3529. Added from OtherAsp via addRxnsAndMets()
- hydrogen + NADPH + oxygen + Arachidonate -> H2O + NADP(+) + 14,15-EET in the cytoplasm. OtherAsp_R07048 (EC 1.14.14.1, 1.14.14.-), encoded by cluster_3529. Added from OtherAsp via addRxnsAndMets()
- hydrogen + NADPH + oxygen + Arachidonate -> H2O + NADP(+) + 11,12-EET in the cytoplasm. OtherAsp_R07050 (EC 1.14.14.1, 1.14.14.-), encoded by cluster_3529. Added from OtherAsp via addRxnsAndMets()
- hydrogen + NADPH + oxygen + Arachidonate -> H2O + NADP(+) + 8,9-EET in the cytoplasm. OtherAsp_R07051 (EC 1.14.14.1, 1.14.14.-), encoded by cluster_3529. Added from OtherAsp via addRxnsAndMets()
- hydrogen + NADPH + oxygen + Arachidonate -> H2O + NADP(+) + 5,6-EET in the cytoplasm. OtherAsp_R07052 (EC 1.14.14.1, 1.14.14.-), encoded by cluster_3529. Added from OtherAsp via addRxnsAndMets()
- 15(S)-HPETE <-> 15H-11,12-EETA in the cytoplasm. OtherAsp_R07042 (EC 1.14.14.1), encoded by cluster_3529. Added from OtherAsp via addRxnsAndMets()
- H2O + 15H-11,12-EETA <-> 11,12,15-THETA in the cytoplasm. OtherAsp_R07044 (EC 1.14.14.1), encoded by cluster_3529. Added from OtherAsp via addRxnsAndMets()
- 15(S)-HPETE <-> 11H-14,15-EETA in the cytoplasm. OtherAsp_R07043 (EC 1.14.14.1), encoded by cluster_3529. Added from OtherAsp via addRxnsAndMets()
- H2O + 11H-14,15-EETA <-> 11,14,15-THETA in the cytoplasm. OtherAsp_R07045 (EC 1.14.14.1), encoded by cluster_3529. Added from OtherAsp via addRxnsAndMets()
- H2O + 14,15-EET <-> 14,15-DHET in the peroxisome. 14,15-EET hydrolase (EC 3.3.2.10), encoded by cluster_12028. Added from OtherAsp via addRxnsAndMets()
- H2O + 11,12-EET <-> 11,12-DHET in the peroxisome. 11,12-EET hydrolase (EC 3.3.2.10), encoded by cluster_12028. Added from OtherAsp via addRxnsAndMets()
- H2O + 8,9-EET <-> 8,9-DHET in the peroxisome. 8,9-EET hydrolase (EC 3.3.2.10), encoded by cluster_12028. Added from OtherAsp via addRxnsAndMets()
- H2O + 5,6-EET <-> 5,6-DHET in the peroxisome. 5,6-EET hydrolase (EC 3.3.2.10), encoded by cluster_12028. Added from OtherAsp via addRxnsAndMets()

Genes: cluster_12824, cluster_1552, cluster_181, cluster_3906, cluster_495, cluster_5814, cluster_6869, cluster_7101, cluster_2001, cluster_3529, cluster_12028